MapMan bin: Coenzyme metabolism > iron-sulfur cluster assembly machinery > cytosolic CIA system > transfer phase
Species: Zoysia japonica ssp. nagirizaki
Database: MapMan bin assignment (PLAZA 5.0)
Identifier: 7.11.3.2
Parent bin: Coenzyme metabolism > iron-sulfur cluster assembly machinery > cytosolic CIA system
Child terms with annotated genes: Coenzyme metabolism > iron-sulfur cluster assembly machinery > cytosolic CIA system > transfer phase > assembly factor (CIA1) (2); Coenzyme metabolism > iron-sulfur cluster assembly machinery > cytosolic CIA system > transfer phase > carrier protein (CIA2/AE7) (2); Coenzyme metabolism > iron-sulfur cluster assembly machinery > cytosolic CIA system > transfer phase > assembly factor (MMS19) (1); Coenzyme metabolism > iron-sulfur cluster assembly machinery > cytosolic CIA system > transfer phase > assembly factor (NAR1) (2)

Coenzyme metabolism > iron-sulfur cluster assembly machinery > cytosolic CIA system > transfer phase > assembly factor (CIA1) (2):
- Zjn_sc07454.1.g00010.1.am.mk
- Zjn_sc00149.1.g00120.1.sm.mkhc

Coenzyme metabolism > iron-sulfur cluster assembly machinery > cytosolic CIA system > transfer phase > carrier protein (CIA2/AE7) (2):
Zjn_sc00014.1.g06060.1.am.mkhc, Zjn_sc00023.1.g01920.1.sm.mkhc

Coenzyme metabolism > iron-sulfur cluster assembly machinery > cytosolic CIA system > transfer phase > assembly factor (MMS19) (1):
- Zjn_sc00030.1.g02730.1.sm.mkhc

Coenzyme metabolism > iron-sulfur cluster assembly machinery > cytosolic CIA system > transfer phase > assembly factor (NAR1) (2):
- Zjn_sc00577.1.g00010.1.am.mkhc
- Zjn_sc00013.1.g04270.1.sm.mkhc
